Arginine and proline metabolism - Rhizoctonia solani
KEGG pathway rsx00330
Organism: Rhizoctonia solani (Eukaryotes > Fungi > Basidiomycetes > Agaricomycetes)
The steps and any description are KEGG's general ones. This genome's genes are matched to them by orthology.
Only part of this genome's gene assignments is listed here.
Class: Metabolism > Amino acid metabolism

## Proline biosynthesis, glutamate => proline (module M00015, partly present)
1) L-Glutamate => L-Glutamyl 5-phosphate. ATP + L-Glutamate <=> ADP + L-Glutamyl 5-phosphate (R00239, EC 2.7.2.11). Catalysed by glutamate 5-kinase: RhiXN_01447.
2) L-Glutamyl 5-phosphate => L-Glutamate 5-semialdehyde. L-Glutamate 5-semialdehyde + Orthophosphate + NADP+ <=> L-Glutamyl 5-phosphate + NADPH + H+ (R03313, EC 1.2.1.41). Catalysed by glutamate-5-semialdehyde dehydrogenase: RhiXN_05163.
3) L-Glutamate 5-semialdehyde <=> (S)-1-Pyrroline-5-carboxylate. L-Glutamate 5-semialdehyde <=> (S)-1-Pyrroline-5-carboxylate + H2O (R03314). Non-enzymatic.
4) (S)-1-Pyrroline-5-carboxylate <=> L-Proline. Reaction R01251.

## Further reactions
- S-Adenosyl-L-methionine => S-Adenosylmethioninamine. S-Adenosyl-L-methionine + H+ <=> S-Adenosylmethioninamine + CO2 (R00178, EC 4.1.1.50). Catalysed by S-adenosylmethionine decarboxylase: RhiXN_06350.
- S-Adenosylmethioninamine + Putrescine => Spermidine. S-Adenosylmethioninamine + Putrescine <=> 5'-Methylthioadenosine + Spermidine (R01920, EC 2.5.1.16). Catalysed by spermidine synthase / saccharopine dehydrogenase (NADP+, L-glutamate-forming): RhiXN_07834.
- N4-Acetylaminobutanal => 4-Acetamidobutanoate. N4-Acetylaminobutanal + NAD+ + H2O <=> 4-Acetamidobutanoate + NADH + H+ (R05050, EC 1.2.1.3). Catalysed by aldehyde dehydrogenase (NAD+): RhiXN_00610, RhiXN_00630, RhiXN_01195, RhiXN_01196; aldehyde dehydrogenase family 7 member A1: RhiXN_11030.
- L-Ornithine <=> L-Glutamate 5-semialdehyde. L-Ornithine + 2-Oxoglutarate <=> L-Glutamate 5-semialdehyde + L-Glutamate (R00667, EC 2.6.1.13). Catalysed by ornithine--oxo-acid transaminase: RhiXN_06499.
- L-Glutamate 5-semialdehyde => L-Glutamate. L-Glutamate 5-semialdehyde + NADP+ + H2O <=> L-Glutamate + NADPH + H+ (R13148, EC 1.2.1.88). Catalysed by 1-pyrroline-5-carboxylate dehydrogenase: RhiXN_04594.
- L-Ornithine => Putrescine. L-Ornithine <=> Putrescine + CO2 (R00670, EC 4.1.1.17). Catalysed by ornithine decarboxylase: RhiXN_02872.
- L-Arginine => N(omega)-Hydroxyarginine. L-Arginine + Oxygen + NADPH + H+ <=> N(omega)-Hydroxyarginine + NADP+ + H2O (R00558, EC 1.14.13.39). Catalysed by nitric-oxide synthase, inducible: RhiXN_05970.
- N(omega)-Hydroxyarginine => Nitric oxide. NADPH + 2 N(omega)-Hydroxyarginine + 2 Oxygen + H+ <=> NADP+ + 2 Nitric oxide + 2 L-Citrulline + 2 H2O (R00111, EC 1.14.13.39). Catalysed by nitric-oxide synthase, inducible: RhiXN_05970.
- 4-Guanidinobutanamide => 4-Guanidinobutanoate. 4-Guanidinobutanamide + H2O <=> 4-Guanidinobutanoate + Ammonia (R03180, EC 3.5.1.4). Catalysed by amidase: RhiXN_06011, RhiXN_06013, RhiXN_07738, RhiXN_07760, RhiXN_07764, RhiXN_08908, RhiXN_09730, RhiXN_11711.
- 4-Aminobutyraldehyde => 4-Aminobutanoate. 4-Aminobutyraldehyde + NADP+ + H2O <=> 4-Aminobutanoate + NADPH + H+ (R01986, EC 1.2.1.3). Catalysed by aldehyde dehydrogenase (NAD+): RhiXN_00610, RhiXN_00630, RhiXN_01195, RhiXN_01196; aldehyde dehydrogenase family 7 member A1: RhiXN_11030.
- 4-Aminobutyraldehyde => 4-Aminobutanoate. 4-Aminobutyraldehyde + NAD+ + H2O <=> 4-Aminobutanoate + NADH + H+ (R02549, EC 1.2.1.3). Catalysed by aldehyde dehydrogenase (NAD+): RhiXN_00610, RhiXN_00630, RhiXN_01195, RhiXN_01196; aldehyde dehydrogenase family 7 member A1: RhiXN_11030.
- L-Glutamate 5-semialdehyde => L-Glutamate. L-Glutamate 5-semialdehyde + NAD+ + H2O <=> L-Glutamate + NADH + H+ (R00245, EC 1.2.1.88). Catalysed by 1-pyrroline-5-carboxylate dehydrogenase: RhiXN_04594.
- (S)-1-Pyrroline-5-carboxylate => L-Glutamate. (S)-1-Pyrroline-5-carboxylate + NAD+ + 2 H2O <=> L-Glutamate + NADH + H+ (R00707, EC 1.2.1.88). Catalysed by 1-pyrroline-5-carboxylate dehydrogenase: RhiXN_04594.
- L-4-Hydroxyglutamate semialdehyde => L-erythro-4-Hydroxyglutamate. L-erythro-4-Hydroxyglutamate + NADH + H+ <=> L-4-Hydroxyglutamate semialdehyde + NAD+ + H2O (R05051, EC 1.2.1.88). Catalysed by 1-pyrroline-5-carboxylate dehydrogenase: RhiXN_04594.
- L-erythro-4-Hydroxyglutamate => (4R)-4-Hydroxy-2-oxoglutarate. L-erythro-4-Hydroxyglutamate + 2-Oxoglutarate <=> (4R)-4-Hydroxy-2-oxoglutarate + L-Glutamate (R05052, EC 2.6.1.1). Catalysed by aspartate aminotransferase, cytoplasmic: RhiXN_02030; aspartate aminotransferase, mitochondrial: RhiXN_11552.
- (4R)-4-Hydroxy-2-oxoglutarate => Glyoxylate + Pyruvate. (4R)-4-Hydroxy-2-oxoglutarate <=> Pyruvate + Glyoxylate (R00471, EC 4.1.3.16). Catalysed by 4-hydroxy-2-oxoglutarate aldolase: RhiXN_03260.
- L-1-Pyrroline-3-hydroxy-5-carboxylate => L-erythro-4-Hydroxyglutamate. L-1-Pyrroline-3-hydroxy-5-carboxylate + NAD+ + 2 H2O <=> L-erythro-4-Hydroxyglutamate + NADH + H+ (R04444, EC 1.2.1.88). Catalysed by 1-pyrroline-5-carboxylate dehydrogenase: RhiXN_04594.
- L-1-Pyrroline-3-hydroxy-5-carboxylate => L-erythro-4-Hydroxyglutamate. L-1-Pyrroline-3-hydroxy-5-carboxylate + NADP+ + 2 H2O <=> L-erythro-4-Hydroxyglutamate + NADPH + H+ (R04445, EC 1.2.1.88). Catalysed by 1-pyrroline-5-carboxylate dehydrogenase: RhiXN_04594.
- D-Proline => 1-Pyrroline-2-carboxylate. D-Proline + Oxygen <=> 1-Pyrroline-2-carboxylate + Hydrogen peroxide (R02894, EC 1.4.3.3). Catalysed by D-amino-acid oxidase: RhiXN_08683.
- Peptide => L-Proline. Peptide + H2O <=> L-Proline + Peptide (R00135, EC 3.4.11.5). Catalysed by proline iminopeptidase: RhiXN_03216.

## Other genes on the map
- RhiXN_04307: agmatinase [K25365; EC 3.5.3.7, 3.5.3.10]
- RhiXN_04370: agmatinase [K25365; EC 3.5.3.7, 3.5.3.10]
